Folate biosynthesis in Streptococcus oriscaviae
Subsystem of 2781599.3 (emmamglass/ProbioticsAndWomensHealth), a genome-scale metabolic model of Streptococcus oriscaviae. It holds 10 reactions and 8 genes.
The model file names no subsystems; reactions are grouped by the subsystem or pathway that their identifiers have in BiGG, VMH, KEGG or MetaCyc, so a group may be only a fragment of its pathway.
The model names genes by KEGG entries, such as ssb:SSUBM407_0797. These are probably homologs, not this organism's own genes.

1. Gtp 8,9-Hydrolase (rxn00302_c), EC 3.5.4.16
   H2O + GTP -> Formamidopyrimidine nucleoside triphosphate + H+  (cytosol)
   Genes: ssb:SSUBM407_0797 or sns:VC03_04885

2. Formamidopyrimidine Nucleoside Triphosphate Amidohydrolase (rxn03419_c), EC 3.5.4.16
   H2O + Formamidopyrimidine nucleoside triphosphate <-> 2,5-Diaminopyrimidine nucleoside triphosphate + Formate + H+  (cytosol)
   Genes: ssb:SSUBM407_0797 or sns:VC03_04885

3. 2,5-Diaminopyrimidine Nucleoside Triphosphate Mutase (rxn03421_c), EC 3.5.4.16
   2,5-Diaminopyrimidine nucleoside triphosphate <-> 2,5-Diamino-6-(5'-triphosphoryl-3',4'-trihydroxy-2'-oxopentyl)- amino-4-oxopyrimidine  (cytosol)
   Genes: ssb:SSUBM407_0797 or sns:VC03_04885

4. 2-Amino-4-Hydroxy-6-(Erythro-1,2,3-Trihydroxypropyl) Dihydropteridine Triphosphate Hydrolase (rxn03174_c), EC 3.5.4.16
   2,5-Diamino-6-(5'-triphosphoryl-3',4'-trihydroxy-2'-oxopentyl)- amino-4-oxopyrimidine -> 7,8-Dihydroneopterin 3'-triphosphate + H2O  (cytosol)
   Genes: ssb:SSUBM407_0797 or sns:VC03_04885

5. Dihydroneopterin triphosphate pyrophosphatase (rxn03173_c), EC 3.6.1.-, 3.6.1.67
   H2O + 7,8-Dihydroneopterin 3'-triphosphate -> Dihydroneopterin phosphate + PPi + H+  (cytosol)
   Genes: soi:I872_01805

6. Dihydroneopterin Aldolase (rxn30368_c), EC 4.1.2.25
   Dihydroneopterin <-> Glycolaldehyde + 6-hydroxymethyl dihydropterin  (cytosol)
   Genes: ssui:T15_0846

7. 2-amino-4-hydroxy-6-hydroxymethyldihydropteridine diphosphokinase (rxn30396_c), EC 2.7.6.3
   6-hydroxymethyl dihydropterin + ATP <-> 2-Amino-4-hydroxy-6-hydroxymethyl-7-8-dihydropteridinediphosphate + AMP + 2 H+  (cytosol)
   Genes: ssw:SSGZ1_1003

8. (2-amino-4-hydroxy-7,8-dihydropteridin-6-yl)methyl-diphosphate:4-aminobenzoate 2-amino-4-hydroxydihydropteridine-6-methenyltransferase (rxn30380_c), EC 2.5.1.15
   ABEE + 2-Amino-4-hydroxy-6-hydroxymethyl-7-8-dihydropteridinediphosphate -> PPi + Dihydropteroate  (cytosol)
   Genes: ssb:SSUBM407_0798

9. 7,8-dihydrofolate synthetase (rxn19488_c), EC 6.3.2.12, 6.3.2.17
   Dihydropteroate + ATP + L-Glutamate -> Dihydrofolate + ADP + Phosphate + H+  (cytosol)
   Genes: ssu:SSU05_0137 or ssut:TL13_0069

10. 2-Amino-4-hydroxy-6-hydroxymethyl-7,8-dihydropteridine:4- (rxn30369_c), EC 2.5.1.15
   ABEE + 6-hydroxymethyl dihydropterin <-> H2O + Dihydropteroate  (cytosol)
   Genes: ssb:SSUBM407_0798